Organism: Yersinia ruckeri. Proteins placed by automatic annotation (unreviewed entries).

Sub-pathway: UMP from uridine
Step 1 of 1: uridine/cytidine kinase (EC 2.7.1.48). Genes: b2066 (NCTC10476_00830, A0A085U9M9)
  cytidine + ATP = CMP + ADP + H(+) [RHEA:24674]
  uridine + ATP = UMP + ADP + H(+) [RHEA:16825]

Sub-pathway: uracil from uridine (phosphorylase route)
Step 1 of 1: uridine phosphorylase (EC 2.4.2.3); pyrimidine-nucleoside phosphorylase (EC 2.4.2.2). Genes: udp (NCTC10476_02348, A0A085U6L7)
  uridine + phosphate = alpha-D-ribose 1-phosphate + uracil [RHEA:24388]

Sub-pathway: UMP from uracil
Step 1 of 1: uracil phosphoribosyltransferase (EC 2.4.2.9). Genes: upp (NCTC10476_03073, A0A085UAH8)
  UMP + diphosphate = 5-phospho-alpha-D-ribose 1-diphosphate + uracil [RHEA:13017]

Pathway: UMP biosynthesis via salvage pathway (pyrimidine metabolism) in Yersinia ruckeri.
